# Teichoic acid biosynthesis - Allosphingosinicella flava
KEGG pathway sflv00552
Organism: Allosphingosinicella flava (Prokaryotes > Bacteria > Alphaproteobacteria > Allosphingosinicella)
Genes are placed on KEGG's reference pathway by orthology. The organism may not use every step.
Class: Metabolism > Glycan biosynthesis and metabolism

## Reactions
di-trans,poly-cis-Undecaprenyl diphosphate => di-trans,poly-cis-Undecaprenyl phosphate. di-trans,poly-cis-Undecaprenyl diphosphate + H2O <=> di-trans,poly-cis-Undecaprenyl phosphate + Orthophosphate (R05627, EC 3.6.1.27). Catalysed by undecaprenyl-diphosphatase: IC614_11665; undecaprenyl-diphosphatase: IC614_04680.
